One subsystem of EMBL GEMs Rhodococcus kyotonensis KB10, a genome-scale metabolic model of Rhodococcus kyotonensis KB10: 9 reactions and 6 genes.
The model file names no subsystems; reactions are grouped by the subsystem or pathway that their identifiers have in BiGG, VMH, KEGG or MetaCyc, so a group may be only a fragment of its pathway.

- H2O + NAD+ + Propanal -> 2 H+ + NADH + Propionate (n-C3:0) in the cytosol. Aldehyde dehydrogenase  propanal  NAD, encoded by WP_068420477.1 or WP_068429331.1.
- H2O + NAD+ + Aminoacetaldehyde -> Glycine + H+ + NADH in the cytosol. Aldehyde dehydrogenase  aminoacetaldehyde  NAD, encoded by WP_068420477.1 or WP_068429331.1.
- H2O + NAD+ + Hexanal -> 2 H+ + Hexanoate (n-C6:0) + NADH in the cytosol. Aldehyde dehydrogenase  hexanal  NAD (EC 1.2.1.3, 1.2.1.36, 1.2.1.48), encoded by WP_068420477.1 or WP_068429331.1.
- L-Arabinose + H+ + NADPH <-> NADP+ + L Arabinitol in the cytosol. Arabinose reductase (EC 1.1.1.2, 1.1.1.21), encoded by WP_068424652.1 or WP_068427200.1.
- H2O + Formamide -> Formate + Ammonium in the cytosol. FORAMD (EC 3.5.1.49), encoded by WP_068420429.1.
- D-Glucarate -> H2O + 5 Dehydro 4 deoxy D glucarate in the cytosol. Glucarate dehydratase (EC 4.2.1.40), encoded by WP_068427534.1.
- 5 Dehydro 4 deoxy D glucarate -> Pyruvate + 2 Hydroxy 3 oxopropanoate in the cytosol. 5 dehydro 4 deoxyglucarate aldolase (EC 4.1.2.20), no gene assigned.
- (R)-Glycerate + NAD+ <-> H+ + NADH + 2 Hydroxy 3 oxopropanoate in the cytosol. 2 hydroxy 3 oxopropionate reductase  NAD (EC 1.1.1, 1.1.1.60), no gene assigned.
- ATP + D Gluconate -> 6-Phospho-D-gluconate + ADP + H+ in the cytosol. Gluconokinase (EC 2.7.1.12), no gene assigned.

Subsystem: Carbohydrates and related molecules